Pathway: Glycerolipid metabolism - Pandoraea fibrosis
KEGG pathway pfib00561
Organism: Pandoraea fibrosis (Prokaryotes > Bacteria > Betaproteobacteria > Pandoraea)
The steps and any description are KEGG's general ones. This genome's genes are matched to them by orthology.
Class: Metabolism > Lipid metabolism

Reactions
  1-Acyl-sn-glycerol 3-phosphate => Phosphatidate. Phosphatidate + CoA <=> 1-Acyl-sn-glycerol 3-phosphate + Acyl-CoA (R02241, EC 2.3.1.51). Catalysed by 1-acyl-sn-glycerol-3-phosphate acyltransferase: PI93_006780, PI93_007090.
  Glycerol => sn-Glycerol 3-phosphate. ATP + Glycerol <=> ADP + sn-Glycerol 3-phosphate (R00847, EC 2.7.1.30). Catalysed by glycerol kinase: glpK (PI93_012320).
  Acyl phosphate + sn-Glycerol 3-phosphate => 1-Acyl-sn-glycerol 3-phosphate. Acyl phosphate + sn-Glycerol 3-phosphate <=> 1-Acyl-sn-glycerol 3-phosphate + Orthophosphate (R12241, EC 2.3.1.275). Catalysed by acyl phosphate:glycerol-3-phosphate acyltransferase: plsY (PI93_008545).
  1,2-Diacyl-sn-glycerol => Phosphatidate. ATP + 1,2-Diacyl-sn-glycerol <=> ADP + Phosphatidate (R02240, EC 2.7.1.107). Catalysed by diacylglycerol kinase (ATP): PI93_013030.
  1,2-Diacyl-sn-glycerol => 1,2-Diacyl-3-alpha-D-glucosyl-sn-glycerol. UDP-glucose + 1,2-Diacyl-sn-glycerol <=> UDP + 1,2-Diacyl-3-alpha-D-glucosyl-sn-glycerol (R10850, EC 2.4.1.337). Catalysed by 1,2-diacylglycerol 3-alpha-glucosyltransferase/glucuronosyltransferase: PI93_013035.
  D-Glyceraldehyde <=> D-Glycerate. D-Glyceraldehyde + NAD+ + H2O <=> D-Glycerate + NADH + H+ (R01752, EC 1.2.1.3). Catalysed by aldehyde dehydrogenase (NAD+): PI93_021125, PI93_021620, PI93_004755, PI93_010870, PI93_016285.
  D-Glycerate => 2-Phospho-D-glycerate. D-Glycerate + ATP <=> 2-Phospho-D-glycerate + ADP (R08572, EC 2.7.1.165). Catalysed by glycerate 2-kinase: PI93_012300.
  Acyl-[acyl-carrier protein] => Acyl phosphate. Acyl-[acyl-carrier protein] + Orthophosphate <=> Acyl phosphate + Acyl-carrier protein (R12240, EC 2.3.1.274). Catalysed by phosphate acyltransferase: plsX (PI93_007815).
